mmsyn_V5_bmb_sw_exnh3_01 (SystemsBioinformatics/ecmtool): Alternate Carbon Metabolism
Organism: synthetic bacterium JCVI-Syn3A
6 reactions and 4 genes.
The model file names no subsystems; reactions are grouped by the subsystem or pathway that their identifiers have in BiGG, VMH, KEGG or MetaCyc, so a group may be only a fragment of its pathway.

- D-ribose 1-phosphate => D-ribose 5-phosphate in the cytosol. Phosphopentomutase (EC 5.4.2, 5.4.2.2, 5.4.2.7), encoded by MMSYN1_0733.
- 2-Deoxy-D-ribose 1-phosphate => 2-Deoxy-D-ribose 5-phosphate in the cytosol. Phosphopentomutase 2 (deoxyribose) (EC 5.4.2.7), encoded by MMSYN1_0733.
- 2-Deoxy-D-ribose 5-phosphate => Acetaldehyde + Glyceraldehyde 3-phosphate in the cytosol. Deoxyribose-phosphate aldolase (EC 4.1.2.4), encoded by MMSYN1_0732.
- ATP + Glycerol => ADP + Glycerol 3-phosphate + H+ in the cytosol. Glycerol kinase (EC 2.7.1.30), encoded by MMSYN1_0218.
- D-Glucose 6-phosphate => D-Glucose 1-phosphate in the cytosol. Phosphoglucomutase (EC 5.4.2.2, 5.4.2.5, 5.4.2.8), encoded by MMSYN1_0733.
- UDP-glucose => UDP-galactose in the cytosol. UDPglucose 4-epimerase (EC 5.1.3.2), encoded by MMSYN1_0813.